mRNA surveillance pathway - Hetaerina americana (American ruby spot damselfly)
KEGG pathway hamr03015
Organism: Hetaerina americana (American ruby spot damselfly) (Eukaryotes > Animals > Insects > other Insecta)
Projected from a reference pathway through KEGG orthologs, so not all of it need apply to this organism.
Class: Genetic Information Processing > Translation

Interactions and regulation (reference wiring, genes placed by orthology)
Key: -> activation, -| inhibition, => induced expression, =| repressed expression, --- binding, -+- dissociation, ..> indirect effect, -/- lost interaction, ... state change.
Cbp80 --- Cbp20; Upf1
Cpsf5 --- Cpsf6
the complex of Fip1 + Cpsf73 + Cpsf100 + Cpsf160 + Clp --- the complex of Wdr33 + Wdr82 + 139688059 [PPP1C] + Ssu72
139687795 [NXF]/139687926 [NXF] --- Nxt1
139688315 [SYMPK] --- the complex of 139696463 [CSTF1]/139698306 [CSTF1] + CstF64 + su(f)
Rbp6/Hrb27C/139696494 [MSI] --- pAbp
eRF1 --- the complex of Upf1 + Upf2
the complex of Upf1 + Upf2 --- eRF3
eRF3 --- pAbp
nonC --- tws group (tws, wrd, wdb, 139687767 [PPP2C], 139688229 [PPP2C], 139691984 [PPP2C], 139699785 [PPP2C], Pp2A-29B, 139686273 [PPP2R3], 139687333 [PPP2R3], 139688389 [PPP2R3]); 139689877 [SMG7]
nonC -> Upf1 (phosphorylation, binding/association)
139689877 [SMG7] --- Smg5; Upf1
Smg5 --- Upf1
tws group --- Smg5; Smg6
Smg6 --- Upf1
HBS1 --- pelo

Genes
Cbp80 (139695421): (RefSeq) nuclear cap-binding protein subunit 1 [K12882]
Cbp20 (139689839): (RefSeq) nuclear cap-binding protein subunit 2 [K12883]
tsu (139695590): (RefSeq) RNA-binding protein 8A [K12876]
mago (139700602): (RefSeq) protein mago nashi homolog [K12877]
139698850: eukaryotic initiation factor 4A-III [K13025; EC 5.6.2.7]
Bin1 (139695830): (RefSeq) histone deacetylase complex subunit SAP18 [K14324]
Pnn (139695359): (RefSeq) pinin isoform X1 [K13114]
139690262: RNA-binding protein with serine-rich domain 1-B-like [K14325]
139696295: THO complex subunit 4-like [K12881]
139696361: DEAD-box helicase Dbp80-like [K18655; EC 5.6.2.7]
139698290: DEAD-box helicase Dbp80-like [K18655; EC 5.6.2.7]
Gle1 (139692201): (RefSeq) mRNA export factor GLE1 [K18723]
139687795: nuclear RNA export factor 1-like [K14284]
139687926: nuclear RNA export factor 1-like [K14284]
Nxt1 (139686636): (RefSeq) NTF2-related export protein [K14285]
Hel25E (139690536): (RefSeq) ATP-dependent RNA helicase WM6 [K12812; EC 5.6.2.7]
Pym (139691900): (RefSeq) partner of Y14 and mago [K14294]
mRNA-cap (139695635): (RefSeq) mRNA-capping enzyme [K13917; EC 2.7.7.50, 3.6.1.74]
Rnmt (139693823): (RefSeq) mRNA cap guanine-N(7) methyltransferase [K00565; EC 2.1.1.56]
139691851: RNA-binding protein cabeza-like isoform X1 [K13098]
139700317: TAR DNA-binding protein 43-like [K23600]
Pabp2 (139690144): (RefSeq) polyadenylate-binding protein 2-B [K14396]
Cpsf5 (139689963): (RefSeq) cleavage and polyadenylation specificity factor subunit 5 isoform X1 [K14397]
Cpsf6 (139698069): (RefSeq) cleavage and polyadenylation specificity factor subunit 6 isoform X1 [K14398]
hrg (139695500): (RefSeq) poly(A) polymerase type 3 [K14376; EC 2.7.7.19]
cbc (139686359): (RefSeq) protein CLP1 homolog [K14399; EC 2.7.1.78]
Cpsf160 (139693959): (RefSeq) cleavage and polyadenylation specificity factor subunit 1 isoform X1 [K14401]
Cpsf100 (139698898): (RefSeq) probable cleavage and polyadenylation specificity factor subunit 2 [K14402]
Cpsf73 (139700128): (RefSeq) cleavage and polyadenylation specificity factor 73 [K14403; EC 3.1.27.-]
Clp (139698773): (RefSeq) cleavage and polyadenylation specificity factor subunit 4 [K14404]
Fip1 (139697362): (RefSeq) pre-mRNA 3'-end-processing factor FIP1 isoform X1 [K14405]
Wdr33 (139696383): (RefSeq) pre-mRNA 3' end processing protein WDR33 [K15542]
Wdr82 (139691518): (RefSeq) WD repeat-containing protein 82 [K14962]
139688059: serine/threonine-protein phosphatase PP1-beta catalytic subunit [K06269; EC 3.1.3.16]
139693480: serine/threonine-protein phosphatase PP1-gamma catalytic subunit
Ssu72 (139696626): (RefSeq) RNA polymerase II subunit [K15544; EC 3.1.3.16]
139696463: cleavage stimulation factor subunit 1-like [K14406]
139698306: cleavage stimulation factor subunit 1-like [K14406]
CstF64 (139698747): (RefSeq) cleavage stimulation factor subunit 2 isoform X1 [K14407]
su(f) (139687480): (RefSeq) protein suppressor of forked [K14408]
139688315: symplekin-like [K06100]
Rbp6 (139690118): (RefSeq) RNA-binding protein Musashi homolog Rbp6 isoform X1 [K14411]
Hrb27C (139695521): (RefSeq) heterogeneous nuclear ribonucleoprotein 27C isoform X1 [K14411]
139696494: RNA-binding protein Musashi homolog 1-like [K14411]
pAbp (139688215): (RefSeq) polyadenylate-binding protein 1A isoform X1 [K13126]
eRF1 (139689884): (RefSeq) eukaryotic peptide chain release factor subunit 1 isoform X1 [K03265]
eRF3 (139691000): (RefSeq) eukaryotic peptide chain release factor GTP-binding subunit ERF3A [K03267]
Upf1 (139695517): (RefSeq) regulator of nonsense transcripts 1 [K14326; EC 5.6.2.5, 5.6.2.3]
Upf2 (139685675): (RefSeq) regulator of nonsense transcripts 2 [K14327]
nonC (139695401): (RefSeq) serine/threonine-protein kinase SMG1 [K08873; EC 2.7.11.1]
139689877: nonsense-mediated mRNA decay factor SMG7-like [K14409]
Smg5 (139695445): (RefSeq) nonsense-mediated mRNA decay factor SMG5 [K11125]
Smg6 (139692217): (RefSeq) telomerase-binding protein EST1A [K11124; EC 3.1.-.-]
139687767: serine/threonine-protein phosphatase PP2A [K04382; EC 3.1.3.16]
139688229: serine/threonine-protein phosphatase 2A catalytic subunit alpha isoform [K04382; EC 3.1.3.16]
139691984: serine/threonine-protein phosphatase 2A catalytic subunit alpha isoform-like [K04382; EC 3.1.3.16]
139699785: serine/threonine-protein phosphatase 2A catalytic subunit beta isoform-like isoform X1 [K04382; EC 3.1.3.16]
Pp2A-29B (139700021): (RefSeq) serine/threonine-protein phosphatase 2A 65 kDa regulatory subunit [K03456]
tws (139688405): (RefSeq) protein phosphatase PP2A 55 kDa regulatory subunit isoform X1 [K04354]
139686273: serine/threonine-protein phosphatase 2A regulatory subunit B'' subunit gamma-like [K11583]
139687333: uncharacterized protein isoform X1 [K11583]
139688389: serine/threonine-protein phosphatase 2A regulatory subunit B'' subunit gamma-like [K11583]
wrd (139692922): (RefSeq) serine/threonine-protein phosphatase 2A 56 kDa regulatory subunit gamma isoform isoform X1 [K11584]
wdb (139698668): (RefSeq) serine/threonine-protein phosphatase 2A 56 kDa regulatory subunit epsilon isoform [K11584]
HBS1 (139692226): (RefSeq) uncharacterized protein HBS1 [K14416]
pelo (139691828): (RefSeq) protein pelota [K06965]
139697682: peptidyl-prolyl cis-trans isomerase FKBP4-like [K09571; EC 5.2.1.8]
